# Protein export - Plasmodium gaboni
KEGG pathway pgab03060
Organism: Plasmodium gaboni (Eukaryotes > Protists > Alveolates > Apicomplexans)
Genes are placed on KEGG's reference pathway by orthology. The organism may not use every step.
Only part of this genome's gene assignments is listed here.
Class: Genetic Information Processing > Folding, sorting and degradation

The protein export is the active transport of proteins from the cytoplasm to the exterior of the cell, or to the periplasmic compartment in Gram-negative bacteria. The sec dependent pathway is the general protein export system that transports newly synthesized proteins into or across the cell membrane. The translocation channel is formed from a conserved trimeric membrane protein complex, called the Sec61/SecY complex. The twin-arginine translocation (Tat) pathway is another protein transport system that transports folded proteins in bacteria, archaea, and chloroplasts. Many Tat systems comprise three functionally different membrane proteins, TatA, TatB, and TatC, but TatA and TatE seem to have overlapping functions, with TatA having by far the more important role.

## Genes
PGSY75_0415000: putative arsenical pump-driving ATPase [K01551; EC 7.3.2.7, 7.3.-.-]
PGSY75_1450100: signal recognition particle subunit SRP54 [K03106; EC 3.6.5.4]
PGSY75_0828400: putative mitochondrial inner membrane protein OXA1 [K03217]
PGSY75_0008700: heat shock protein 70 [K09490; EC 5.6.1.10]
PGSY75_1246800: signal recognition particle receptor, beta subunit [K12272]
PGSY75_1438100: secretory complex protein 62 [K12275]
PGSY75_1433600: putative microsomal signal peptidase protein [K12946; EC 3.4.-.-]
PGSY75_1331300: signal peptidase 21 kDa subunit [K13280; EC 3.4.21.89]
PGSY75_1438600: conserved protein, unknown function [K23387]
